Pyridoxal phosphate biosynthesis in Ancylobacter pratisalsi DSM 102029

Genome GCF_010669125.1 (Alphaproteobacteria); 6 of 8 orthologous groups present.

- PdxB, 4-phosphoerythronate dehydrogenase (COG1052; EC 1.1.1.290): G3A50_RS05920 (WP_210255232.1, 330 aa), G3A50_RS08075 (WP_163074759.1, 333 aa), G3A50_RS15155 (WP_163076043.1, 401 aa), G3A50_RS17255 (WP_246251811.1, 325 aa)
- dxs, Deoxyxylulose-5-phosphate synthase (COG1154; EC 2.2.1.7): G3A50_RS12260 (WP_163075536.1, 647 aa)
- pdxA, 4-hydroxy-L-threonine phosphate dehydrogenase PdxA (COG1995; EC 1.1.1.262): G3A50_RS01480 (WP_163073470.1, 356 aa)
- pdxJ, Pyridoxine 5'-phosphate synthase PdxJ (COG0854; EC 2.6.99.2): G3A50_RS20955 (WP_163077041.1, 256 aa)
- pdxK, Pyridoxal/pyridoxine/pyridoxamine kinase (COG2240; EC 2.7.1.35): G3A50_RS01750 (WP_163073547.1, 282 aa)
- pdxH, Pyridoxine/pyridoxamine 5'-phosphate oxidase (COG0259; EC 1.4.3.5): G3A50_RS08560 (WP_163074844.1, 208 aa)
Not found in this genome: SNZ1 (COG0214), SNZ2 (COG0311)
